A KEGG organism pathway
Organism: Oceanicoccus sagamiensis (Prokaryotes > Bacteria > other Gammaproteobacteria > Oceanicoccus)
The steps and any description are KEGG's general ones. This genome's genes are matched to them by orthology.

## Reactions
* Sulfatide => Galactosylceramide. Sulfatide + H2O <=> Galactosylceramide + Sulfate (R04856, EC 3.1.6.1). Catalysed by arylsulfatase: BST96_00560, BST96_03115, BST96_03145, BST96_14415, BST96_14540, BST96_17560.
* Gangliotriaosylceramide-II3 sulfate => Lactosylceramide sulfate. Gangliotriaosylceramide-II3 sulfate + H2O <=> Lactosylceramide sulfate + N-Acetyl-D-galactosamine (R12963, EC 3.2.1.52). Catalysed by hexosaminidase: BST96_13830.
* Globoside => alpha-D-Galactosyl-(1->4)-beta-D-galactosyl-(1->4)-beta-D-glucosyl-(1<->1)-ceramide. alpha-D-Galactosyl-(1->4)-beta-D-galactosyl-(1->4)-beta-D-glucosyl-(1<->1)-ceramide + N-Acetyl-D-galactosamine <=> Globoside + H2O (R04184, EC 3.2.1.52). Catalysed by hexosaminidase: BST96_13830.
* N-Acetyl-D-galactosaminyl-(N-acetylneuraminyl)-D-galactosyl-D-glucosylceramide => GM3. N-Acetyl-D-galactosaminyl-(N-acetylneuraminyl)-D-galactosyl-D-glucosylceramide + H2O <=> GM3 + N-Acetyl-D-galactosamine (R04586, EC 3.2.1.52). Catalysed by hexosaminidase: BST96_13830.
* GA2 => Lactosylceramide. GA2 + H2O <=> Lactosylceramide + N-Acetyl-D-galactosamine (R03492, EC 3.2.1.52). Catalysed by hexosaminidase: BST96_13830.

Name of this pathway: Sphingolipid metabolism - Oceanicoccus sagamiensis
KEGG pathway osg00600
Class: Metabolism > Lipid metabolism
